Organism: Colletotrichum chlorophyti. Proteins placed by automatic annotation (unreviewed entries).

Sub-pathway: S-methyl-5-thio-alpha-D-ribose 1-phosphate from S-methyl-5'-thioadenosine (phosphorylase route)
Step 1 of 1: S-methyl-5'-thioadenosine phosphorylase (EC 2.4.2.28). Genes: CCHL11_04288 (A0A1Q8RLM7)
  S-methyl-5'-thioadenosine + phosphate = 5-(methylsulfanyl)-alpha-D-ribose 1-phosphate + adenine [RHEA:11852]

Sub-pathway: L-methionine from S-methyl-5-thio-alpha-D-ribose 1-phosphate
Step 1 of 6: S-methyl-5-thioribose-1-phosphate isomerase (EC 5.3.1.23). Genes: MRI1 (CCHL11_09579, A0A1Q8RSU6)
  5-(methylsulfanyl)-alpha-D-ribose 1-phosphate = 5-(methylsulfanyl)-D-ribulose 1-phosphate [RHEA:19989]
Step 2 of 6: methylthioribulose 1-phosphate dehydratase (EC 4.2.1.109). Genes: MDE1 (CCHL11_01793, A0A1Q8RW33)
  5-(methylsulfanyl)-D-ribulose 1-phosphate = 5-methylsulfanyl-2,3-dioxopentyl phosphate + H2O [RHEA:15549]
Step 3 of 6: acireductone synthase (EC 3.1.3.77). Genes: UTR4 (CCHL11_05469, A0A1Q8RB12)
  5-methylsulfanyl-2,3-dioxopentyl phosphate + H2O = 1,2-dihydroxy-5-(methylsulfanyl)pent-1-en-3-one + phosphate [RHEA:21700]

Pathway: L-methionine biosynthesis via salvage pathway (amino-acid biosynthesis) in Colletotrichum chlorophyti.
